Pathway: Hormone signaling - Pogoniulus pusillus (red-fronted tinkerbird)
KEGG pathway ppus04081
Organism: Pogoniulus pusillus (red-fronted tinkerbird) (Eukaryotes > Animals > Birds > other Telluraves)
Genes are placed on KEGG's reference pathway by orthology. The organism may not use every step.
Only part of this genome's gene assignments is listed here.
Class: Environmental Information Processing > Signaling molecules and interaction

[Interactions and regulation (reference wiring, genes placed by orthology)]
* Key: -> activation, -| inhibition, => induced expression, =| repressed expression, --- binding, -+- dissociation, ..> indirect effect, -/- lost interaction, ... state change.
* TRH -> TRHR/135188419 [TRHR]
* TRHR/135188419 [TRHR] -> GNA11 group (GNA11, GNB1, GNB5, GNG5, GNG7, GNG10, GNG12, GNG13, GNGT2, 135173636 [GNAQ], 135187804 [GNG11])
* GNA11 group -> PLCB1/PLCB4/PLCB2
* 135190493 [NPPA] -> NPR1; NPR3
* NPR1 -> 3',5'-Cyclic GMP
* 3',5'-Cyclic GMP -> PRKG1/PRKG2/135177199 [PRKG2]
* NPR3 -> GNAI1 group (GNAI1, GNAI2, GNAI3, GNAO1, GNB1, GNB5, GNG5, GNG7, GNG10, GNG12, GNG13, GNGT2, 135187804 [GNG11])
* GNAI1 group -| ADCY1 group (ADCY1, ADCY2, ADCY3, ADCY5, ADCY7, ADCY8, ADCY9)
* ADCY1 group -> 3',5'-Cyclic AMP
* 3',5'-Cyclic AMP -> PRKACB/135174568 [PKA]
* Urodilatin -> NPR3; NPR1
* SST -> SSTR1 group (SSTR1, SSTR2, SSTR3, SSTR4, SSTR5)
* SSTR1 group -> GNAI1 group
* GNRH1 -> 135182672 [GNRHR]/135183113 [GNRHR]
* 135182672 [GNRHR]/135183113 [GNRHR] -> GNA11 group; GNAS group (GNAS, GNB1, GNB5, GNG5, GNG7, GNG10, GNG12, GNG13, GNGT2, 135187804 [GNG11])
* GNAS group -> ADCY1 group
* CRH group (CRH, UCN, UCN3, 135188199 [CRH]) -> CRHR1/CRHR2
* CRHR1/CRHR2 -> GNA11 group; GNAI1 group; GNAS group
* GHRHR -> GNAS group
* NPPC/135182107 [NPPC]/135190651 [NPPC] -> NPR2/135193138 [NPR2]; NPR3
* NPR2/135193138 [NPR2] -> 3',5'-Cyclic GMP
* L-Noradrenaline/L-Adrenaline -> ADRA1A/ADRA1B/ADRA1D; ADRA2A group (ADRA2A, ADRA2C, 135173956 [ADRA2B], 135185271 [ADRA2C]); ADRB1/ADRB2/ADRB3
* ADRB1/ADRB2/ADRB3 -> GNAS group; GNAI1 group
* ADRA2A group -> GNAI1 group
* ADRA1A/ADRA1B/ADRA1D -> GNA11 group
* HCRT -> HCRTR2
* HCRTR2 -> GNA11 group; GNAS group
* PRLH/135189407 [PRH] -> PRLHR/135186126 [PRLHR]
* PRLHR/135186126 [PRLHR] -> GNA11 group; GNAI1 group
* AGT -> AGTR1; AGTR2
* AGTR2 -> GNAI1 group
* GNAI1 group -> NOS1
* AGTR1 -> GNA11 group
* Dopamine -> DRD1/DRD5/135176080 [DRD5]; DRD2/DRD3/DRD4; the complex of DRD1 + DRD2
* DRD2/DRD3/DRD4 -> GNAI1 group
* DRD1/DRD5/135176080 [DRD5] -> GNAS group
* DRD1 -> GNA11 group
* DRD1 --- DRD2
* PMCH -> 135179711 [MCHR1]
* 135179711 [MCHR1] -> GNA11 group; GNAI1 group
* 135179735 [OXT] -> OXTR
* OXTR -> GNA11 group
* 135179736 [AVP] -> AVPR1A/AVPR1B; 135174699 [AVPR2]
* 135174699 [AVPR2] -> GNA11 group
* AVPR1A/AVPR1B -> GNAS group
* IGF1/IGF2 -> IGF1R
* IGF1R -> IRS1/IRS2/IRS4
* IRS1/IRS2/IRS4 -> PIK3CB group (PIK3CB, PIK3CA, PIK3CD, PIK3R1, PIK3R3, PIK3R2)
* INS -> INSR
* INSR -> IRS1/IRS2/IRS4
* GCG -> GCGR/135180603 [GCGR]
* GCGR/135180603 [GCGR] -> GNAS group; GNA11 group
* PENK/PDYN/PNOC -> OPRD1 group (OPRD1, OPRK1, OPRM1, OPRL1)
* OPRD1 group -> GNA11 group; GNAI1 group
* TSHB/CGA -> TSHR
* TSHR -> GNAS group; GNA11 group
* GH1 -> GHR
* GHR -> JAK2
* JAK2 -> 135191731 [STAT5B]
* beta-Endorphin -> OPRD1 group
* IAPP -> CALCR/135189321 [RAMP3]
* CALCR/135189321 [RAMP3] -> GNAS group
* GHSR -> GNAS group; GNA11 group
* FSHB/CGA -> FSHR
* FSHR -> GNAS group
* 3',5'-Cyclic AMP -> RAPGEF3/RAPGEF4
* CGA -> 135186530 [LHCGR]
* 135186530 [LHCGR] -> GNAS group; GNA11 group
* alpha-Melanotropin/beta-Melanotropin/gamma-Melanotropin -> MC2R group (MC2R, MC3R, MC4R, MC5R)
* MC2R group -> GNAS group; GNAI1 group; GNA11 group
* Corticotropin -> MC2R group
* 135191802 [GAST] -> CCKBR
* CCKBR -> GNA11 group; GNA12 group (GNA12, GNA13, GNB1, GNB5, GNG5, GNG7, GNG10, GNG12, GNG13, GNGT2, 135187804 [GNG11])
* GNA12 group -> RHOA
* CCK -> CCKAR/CCKBR
* CCKAR/CCKBR -> GNA11 group; GNA12 group
* GUCY2C -> 3',5'-Cyclic GMP
* PRL/135175092 [PRL] -> PRLR
* PRLR -> JAK2
* JAK2 -> STAT3/135191731 [STAT5B]
* Triiodothyronine -> THRA/THRB
* VIP -> VIPR2 group (VIPR2, 135185567 [VIPR1], 135185793 [VIPR1], 135191674 [VIPR1])
* VIPR2 group -> GNAS group; GNAI1 group; GNA11 group
* Glucagon-like peptide 1 -> GLP1R
* GLP1R -> GNAS group; GNA11 group
* CALCA -> CALCR
* CALCR -> GNAS group; GNAI1 group; GNA11 group
* Triiodothyronine -> ITGAV/ITGB3
* ITGAV/ITGB3 -> PLCB1/PLCB4/PLCB2; SRC
* Thyroxine -> ITGAV/ITGB3
* Calcitonin gene-related peptide 1/Calcitonin gene-related peptide 2 -> CALCR
* AMH -> AMHR2
* AMHR2 -> SMAD1/SMAD5/SMAD9
* AMHR2 --- ACVR1/BMPR1A/BMPR1B
* Estradiol-17beta -> ESR1/ESR2; GPER1
* GPER1 -> GNAS group
* ESR1/ESR2 -> SRC
* SRC -> PIK3CB group
* PTH -> PTH1R/135191836 [PTH1R]
* PTH1R/135191836 [PTH1R] -> GNA11 group; GNAS group
* ADIPOQ -> ADIPOR2/ADIPOR1
* ADIPOR2/ADIPOR1 -> APPL1
* APPL1 -> STK11
* 135175159 [LEP] -> LEPR
* LEPR -> JAK2
* THPO -> MPL
* MPL -> JAK2

[Genes]
* PIK3CB (135187065): phosphatidylinositol-4,5-bisphosphate 3-kinase catalytic subunit alpha/beta/delta [K00922; EC 2.7.1.153]
* PIK3CA (135187174): phosphatidylinositol-4,5-bisphosphate 3-kinase catalytic subunit alpha/beta/delta [K00922; EC 2.7.1.153]
* PIK3CD (135190655): phosphatidylinositol-4,5-bisphosphate 3-kinase catalytic subunit alpha/beta/delta [K00922; EC 2.7.1.153]
* DIO1 (135177228): type I thyroxine 5'-deiodinase [K01562; EC 1.21.99.4]
* PIK3R1 (135173696): phosphoinositide-3-kinase regulatory subunit alpha/beta/delta [K02649]
* PIK3R3 (135177530): phosphoinositide-3-kinase regulatory subunit alpha/beta/delta [K02649]
* PIK3R2 (135192253): phosphoinositide-3-kinase regulatory subunit alpha/beta/delta [K02649]
* ADRA1A (135192360): alpha-1A adrenergic receptor [K04135]
* ADRA1B (135185216): alpha-1B adrenergic receptor [K04136]
* ADRA1D (135179629): LOW QUALITY PROTEIN: alpha-1D adrenergic receptor [K04137]
* ADRA2A (135175930): alpha-2A adrenergic receptor [K04138]
* 135173956: adrenergic receptor alpha-2B [K04139]
* ADRA2C (135179611): alpha-2C adrenergic receptor [K04140]
* 135185271: adrenergic receptor alpha-2C [K04140]
* ADRB1 (135175913): beta-1 adrenergic receptor [K04141]
* ADRB2 (135185237): beta-2 adrenergic receptor isoform X1 [K04142]
* ADRB3 (135192419): beta-3 adrenergic receptor [K04143]
* DRD1 (135185262): D(1A) dopamine receptor [K04144]
* DRD2 (135191044): D(2) dopamine receptor isoform X1 [K04145]
* DRD3 (135175324): D(3) dopamine receptor [K04146]
* DRD4 (135185973): D(4) dopamine receptor isoform X1 [K04147]
* AGTR1 (135180441): type-1 angiotensin II receptor [K04166]
* AGTR2 (135183717): type-2 angiotensin II receptor [K04167]
* CCKAR (135178482): cholecystokinin receptor type A [K04194]
* CCKBR (135175824): gastrin/cholecystokinin type B receptor isoform X1 [K04195]
* MC2R (135179037): adrenocorticotropic hormone receptor [K04200]
* MC3R (135188148): melanocortin receptor 3 [K04201]
* MC4R (135184698): melanocortin receptor 4 [K04202]
* MC5R (135178897): melanocortin receptor 5 [K04203]
* OPRD1 (135190984): delta-type opioid receptor [K04213]
* OPRK1 (135189872): kappa-type opioid receptor isoform X1 [K04214]
* OPRM1 (135189283): mu-type opioid receptor [K04215]
* OPRL1 (135188193): nociceptin receptor [K04216]
* SSTR1 (135178327): somatostatin receptor type 1 [K04217]
* SSTR2 (135179192): somatostatin receptor type 2 [K04218]
* SSTR3 (135181870): somatostatin receptor type 3 [K04219]
* SSTR4 (135176607): somatostatin receptor type 4 [K04220]
* SSTR5 (135180337): somatostatin receptor type 5 [K04221]
* AVPR1A (135175101): vasopressin V1a receptor isoform X1 [K04226]
* AVPR1B (135191435): vasopressin V1b receptor [K04227]
* 135174699: arginine vasopressin receptor 2 [K04228]
* OXTR (135182269): oxytocin receptor [K04229]
* HCRTR2 (135177105): orexin receptor type 2 [K04239]
* GPER1 (135180882): G-protein coupled estrogen receptor 1 [K04246]
* FSHR (135186531): follicle-stimulating hormone receptor isoform X1 [K04247]
* 135186530: lutropin-choriogonadotropic hormone receptor [K04248]
* TSHR (135180853): thyrotropin receptor [K04249]
* 135182672: gonadotropin-releasing hormone receptor [K04280]
* 135183113: gonadotropin-releasing hormone receptor [K04280]
* TRHR (135181025): thyrotropin-releasing hormone receptor [K04282]
* 135188419: thyrotropin-releasing hormone receptor [K04282]
* GHSR (135186950): growth hormone secretagogue receptor type 1 isoform X1 [K04284]
* PRLHR (135176446): LOW QUALITY PROTEIN: prolactin-releasing peptide receptor [K04314]
* 135186126: prolactin releasing hormone receptor [K04314]
* 135179711: melanin-concentrating hormone receptor 1 [K04320]
* 135174568: protein kinase A [K04345; EC 2.7.11.11]
* PRKACB (135177621): protein kinase A [K04345; EC 2.7.11.11]
* GNA12 (135180857): guanine nucleotide-binding protein subunit alpha-12 [K04346]
* GNG12 (135177467): guanine nucleotide-binding protein G(I)/G(S)/G(O) subunit gamma-12 [K04347]
* RAPGEF4 (135185695): Rap guanine nucleotide exchange factor 4 [K04351]
* JAK2 (135193032): Janus kinase 2 [K04447; EC 2.7.10.2]
* RHOA (135182497): Ras homolog gene family, member A [K04513]
* INS (135186308): insulin [K04526]
* INSR (135192122): insulin receptor [K04527; EC 2.7.10.1]
* GNAO1 (135184577): guanine nucleotide-binding protein G(o) subunit alpha [K04534]
* GNB1 (135190504): guanine nucleotide-binding protein G(I)/G(S)/G(T) subunit beta-1 [K04536]
* GNB5 (135182952): guanine nucleotide-binding protein subunit beta-5 [K04539]
* GNG5 (135177623): guanine nucleotide-binding protein G(I)/G(S)/G(O) subunit gamma-5 [K04542]
* GNG7 (135192004): guanine nucleotide-binding protein G(I)/G(S)/G(O) subunit gamma-7 [K04543]
* GNG10 (135193233): guanine nucleotide-binding protein G(I)/G(S)/G(O) subunit gamma-10 [K04545]
* 135187804: guanine nucleotide-binding protein G(I)/G(S)/G(O) subunit gamma-11 [K04546]
* GNG13 (135180774): guanine nucleotide-binding protein G(I)/G(S)/G(O) subunit gamma-13 [K04547]
* GNGT2 (135191681): guanine nucleotide-binding protein G(I)/G(S)/G(O) subunit gamma-T2 [K04549]
* CALCR (135187801): calcitonin receptor isoform X1 [K04576]
* CRHR1 (135191759): corticotropin-releasing factor receptor 1 [K04578]
* CRHR2 (135185561): corticotropin-releasing factor receptor 2 isoform X1 [K04579]
* GLP1R (135183376): glucagon-like peptide 1 receptor isoform X1 [K04581]
* GCGR (135179697): glucagon receptor [K04583]
* 135180603: glucagon receptor [K04583]
* GHRHR (135185792): growth hormone-releasing hormone receptor [K04584]
* PTH1R (135185807): parathyroid hormone/parathyroid hormone-related peptide receptor [K04585]
* 135191836: parathyroid hormone receptor 1 [K04585]
* 135185567: vasoactive intestinal peptide receptor 1 [K04589]
* 135185793: vasoactive intestinal peptide receptor 1 [K04589]
* 135191674: vasoactive intestinal peptide receptor 1 [K04589]
* VIPR2 (135185640): vasoactive intestinal polypeptide receptor 2 isoform X1 [K04590]
* GNAI1 (135174904): guanine nucleotide-binding protein G(i) subunit alpha [K04630]
* GNAI2 (135182482): guanine nucleotide-binding protein G(i) subunit alpha [K04630]
* GNAI3 (135191474): guanine nucleotide-binding protein G(i) subunit alpha [K04630]
* GNAS (135188489): guanine nucleotide-binding protein G(s) subunit alpha [K04632]
* 135173636: guanine nucleotide-binding protein G(q) subunit alpha [K04634]
* GNA11 (135191997): guanine nucleotide-binding protein subunit alpha-11 [K04635]
* GNA13 (135179179): guanine nucleotide-binding protein subunit alpha-13 [K04639]
* AMH (135192186): anti-mullerian hormone [K04665]
* AMHR2 (135173827): anti-mullerian hormone receptor type-2 [K04672; EC 2.7.11.30]
* BMPR1A (135176240): bone morphogenetic protein receptor type-1A [K04673; EC 2.7.11.30]
* ACVR1 (135181823): activin receptor type-1 [K04675; EC 2.7.11.30]
* SMAD1 (135178551): mothers against decapentaplegic homolog 1 [K04676]
* STAT3 (135191732): signal transducer and activator of transcription 3 [K04692]
* LEPR (135177453): leptin receptor isoform X1 [K05062]
* GHR (135173428): growth hormone receptor [K05080]
* PRLR (135193099): prolactin receptor isoform X1 [K05081]
* MPL (135177590): thrombopoietin receptor [K05082]
* IGF1R (135183148): insulin-like growth factor 1 receptor [K05087; EC 2.7.10.1]
* CCK (135189424): cholecystokinin [K05226]
* POMC (135177169): pro-opiomelanocortin [K05228]
* PMCH (135181622): pro-MCH [K05229]
* SST (135186769): somatostatin [K05237]
* 135179736: arginine vasopressin [K05242]
* 135179735: oxytocin-neurophysin 1 [K05243]
* HCRT (135191799): hypocretin neuropeptide precursor [K05246]
* FSHB (135186258): follitropin subunit beta [K05250]
* TSHB (135191392): thyrotropin subunit beta [K05251]
* GNRH1 (135192505): progonadoliberin-1 isoform X1 [K05252]
* TRH (135182180): thyrotropin releasing hormone isoform X1 [K05253]
* 135188199: corticotropin-releasing hormone [K05256]
* CRH (135189865): corticoliberin [K05256]
* UCN3 (135175151): urocortin-3 [K05257]
* GIP (135191690): gastric inhibitory polypeptide [K05258]
* GCG (135188246): pro-glucagon [K05259]
* PTH (135186341): parathyroid hormone [K05261]
* VIP (135189123): VIP peptides [K05264]
* PRLH (135187846): prolactin-releasing peptide [K05269]
* 135189407: prolactin-releasing peptide [K05269]
* 135175159: leptin [K05424]
* GH1 (135191782): somatotropin [K05438]
* 135175092: prolactin [K05439]
* PRL (135184714): prolactin [K05439]
* IGF1 (135181930): insulin-like growth factor 1 [K05459]
* THRA (135191780): thyroid hormone receptor alpha [K05547]
* SRC (135188113): tyrosine-protein kinase Src [K05704; EC 2.7.10.2]
* 135176080: dopamine receptor D5 [K05840]
* DRD5 (135179531): D(1B) dopamine receptor [K05840]
* PLCB1 (135176773): phosphatidylinositol phospholipase C, beta [K05858; EC 3.1.4.11]
* PLCB4 (135176775): phosphatidylinositol phospholipase C, beta [K05858; EC 3.1.4.11]
* PLCB2 (135186133): phosphatidylinositol phospholipase C, beta [K05858; EC 3.1.4.11]
* ITGAV (135183282): integrin alpha V [K06487]
* ITGB3 (135191845): integrin beta 3 [K06493]
* THPO (135186903): thrombopoietin [K06854]
* IRS2 (135175522): insulin receptor substrate 2 [K07187]
* IRS4 (135184009): insulin receptor substrate 2 [K07187]
* ADIPOQ (135187055): adiponectin [K07296]
* ADIPOR2 (135182023): adiponectin receptor [K07297]
* ADIPOR1 (135191566): adiponectin receptor [K07297]
* STK11 (135192098): serine/threonine-protein kinase 11 [K07298; EC 2.7.11.1]
* PRKG1 (135176185): cGMP-dependent protein kinase 1 [K07376; EC 2.7.11.12]
* RAPGEF3 (135173805): Rap guanine nucleotide exchange factor 3 [K08014]
* IAPP (135182138): islet amyloid polypeptide isoform X1 [K08039]
* ADCY1 (135189387): adenylate cyclase 1 [K08041; EC 4.6.1.1]
* ADCY2 (135184962): adenylate cyclase 2 [K08042; EC 4.6.1.1]
* ADCY3 (135177016): adenylate cyclase 3 [K08043; EC 4.6.1.1]
* ADCY5 (135182654): adenylate cyclase 5 [K08045; EC 4.6.1.1]
* ADCY7 (135184510): adenylate cyclase 7 [K08047; EC 4.6.1.1]
* ADCY8 (135181270): adenylate cyclase 8 [K08048; EC 4.6.1.1]
* ADCY9 (135180713): adenylate cyclase 9 [K08049; EC 4.6.1.1]
* SLC16A10 (135189609): MFS transporter, MCT family, solute carrier family 16 (monocarboxylic acid transporters), member 10 [K08187]
* THRB (135188072): thyroid hormone receptor beta [K08362]
* 135189321: receptor activity-modifying protein 3-like isoform X1 [K08449]
* CGA (135189198): glycoprotein hormones alpha chain [K08522]
* ESR1 (135189257): estrogen receptor alpha [K08550]
* ESR2 (135180438): estrogen receptor beta [K08551]
* APPL1 (135182525): DCC-interacting protein 13 alpha [K08733]
* SLCO1C1 (135181979): solute carrier organic anion transporter family, member 1C [K08747]
* 135182139: solute carrier organic anion transporter family, member 1C [K08747]
* AGT (135183469): angiotensinogen [K09821]
* 135191731: signal transducer and activator of transcription 5B [K11224]
* GUCY2C (135181750): heat-stable enterotoxin receptor [K12320; EC 4.6.1.2]
* NPR1 (135192781): atrial natriuretic peptide receptor 1 [K12323; EC 4.6.1.2]
* NPR2 (135173385): atrial natriuretic peptide receptor 2 [K12324; EC 4.6.1.2]
* 135193138: atrial natriuretic peptide receptor 2 [K12324; EC 4.6.1.2]
* NPR3 (135192910): atrial natriuretic peptide clearance receptor [K12325]
* CALCA (135186167): calcitonin [K12332]
* 135190493: natriuretic peptide A [K12334]
* 135182107: C-type natriuretic peptide-like [K12336]
* NPPC (135186912): C-type natriuretic peptide [K12336]
* 135190651: C-type natriuretic peptide 1-like [K12336]
* NOS1 (135188970): nitric-oxide synthase, brain [K13240; EC 1.14.13.39]
* BMPR1B (135177960): bone morphogenetic protein receptor type-1B [K13578; EC 2.7.11.30]
* 135191802: gastrin [K13768]
* IGF2 (135185945): insulin-like growth factor 2 [K13769]
* SLC40A1 (135183138): solute carrier family 40 (iron-regulated transporter), member 1 [K14685]
* HEPHL1 (135173561): hephaestin [K14735; EC 1.16.3.1]
* HEPH (135183812): hephaestin [K14735; EC 1.16.3.1]
* PDYN (135188309): proenkephalin-B isoform X1 [K15840]
* IRS1 (135180415): insulin receptor substrate 1 [K16172]
* SMAD5 (135185423): mothers against decapentaplegic homolog 5 [K16790]
* SMAD9 (135191162): mothers against decapentaplegic homolog 9 [K16791]
* DIO2 (135179347): type II thyroxine 5'-deiodinase [K17904; EC 1.21.99.4]
* PENK (135189828): proenkephalin-A [K18832]
* 135177199: cGMP-dependent protein kinase 2 [K19477; EC 2.7.11.12]
* PRKG2 (135178617): cGMP-dependent protein kinase 2 [K19477; EC 2.7.11.12]
* UCN (135177162): urocortin [K23142]
* PNOC (135177024): prepronociceptin isoform X1 [K25696]
